Organism: Oryza sativa

Inferred computationally, by protein orthology, from the curated rice pathway; names of forms and residue numbers follow that pathway's proteins.

Steps (the source gives no order; links and order are inferred where one step's product is used by another):

Reaction 1: Expression of OSTCP18
Outputs: OSTCP18 (Os05g0513100)
Takes place in: nucleoplasm
PMID: 28555145
Leads to: step 2

Reaction 2: Expression of OSERF66
ERF66 and ERF67, are directly transcriptionally up-regulated by SUB1A-1 under submergence and overexpression of ERF66 or ERF67 leads to activation of anaerobic survival genes and enhanced submergence tolerance (PMID: PMID: 30723146). Thus, ERF66, ERF67 and SUB1A-1 contribute to submergence tolerance using quiescence responses for survival during prolonged submergence. SUB1A-1 functions as a “master regulator,” coordinating the quiescence responses. Not all rice varieties have SUB1A functional allele. the O. sativa japponica cultivars fo not have Sub1A gene and thus, this gene is abssent in the rice reference genome (RAP & MSU databasess). Submergence-intolerant cultivars, such as Swarna and IR64, lack SUB1A-1 or have the SUB1A-2 allele, which is inactive as a result of a point mutation within the coding region. Introgression or overexpression of SUB1A-1 into the Swarna and IR64 lines confers significant submergence tolerance.
Outputs: OSERF66 (Os03g0341000)
Takes place in: nucleoplasm
Activated by: OSTCP18 (Os05g0513100)
PMID: 28555145, 30723146
Leads to: step 26

Reaction 3: Expression of EREBP129
Outputs: EREBP129 (Os01g0141000)
Takes place in: nucleoplasm
PMID: 28555145
Leads to: step 9

Reaction 4: Expression of DREB1G
DREB1G transcrription factor is expressed in the root, plant egg cell, and leaf at a low level. It is induced in response to salinity and drought. It is downregulated by OsNAC2 (PMID:28074873).
Outputs: DREB1G
Takes place in: nucleoplasm
PMID: 28074873
Leads to: step 29

Reaction 5: Expression of OSERF103
Outputs: OSERF103 (Os02g0764700)
Takes place in: nucleoplasm
PMID: 28555145
Leads to: step 26

Reaction 6: Expression of OSH1
Outputs: OSH1
Takes place in: nucleoplasm
PMID: 28555145
Leads to: step 29

Reaction 7: Expression of OSH15
Outputs: OSH15
Takes place in: nucleoplasm
PMID: 28555145
Leads to: step 9

Reaction 8: Expression of PCF8
Outputs: PCF8
Takes place in: nucleoplasm
PMID: 28555145
Leads to: step 9

Reaction 9: Expression of OSH71
Outputs: OSH71
Takes place in: nucleoplasm
Activated by: EREBP129 (Os01g0141000) | PCF8 | OSH15 | OSH71
PMID: 28555145

Reaction 10: Expression of OSNAC1
Outputs: OSNAC1 (Os02g0579000)
Takes place in: nucleoplasm
PMID: 28555145
Leads to: step 29

Reaction 11: Expression of OSWRKY1
Outputs: OSWRKY1 (Os01g0246700)
Takes place in: nucleoplasm
PMID: 28555145
Leads to: step 29

Reaction 12: Expression of OsWRKY8
OsWRKY8 transcription factor expression in leaf and root is down-regulated in transgenic plants overexpressing OsNAC2 (PMID:28074873).
Outputs: WRKY8 (Os05g0583000)
Takes place in: nucleoplasm
PMID: 28074873
Leads to: step 29

Reaction 13: Expression of OSWRKY16
Outputs: OSWRKY16
Takes place in: nucleoplasm
PMID: 28555145
Leads to: step 29

Reaction 14: Expression of OSWRKY24
Outputs: OSWRKY24
Takes place in: nucleoplasm
PMID: 28555145
Leads to: step 29

Reaction 15: Expression of OSWRKY71
Outputs: OSWRKY71
Takes place in: nucleoplasm
PMID: 28555145
Leads to: step 29

Reaction 16: Expression of OSWRKY31
Outputs: OSWRKY31 (Os03g0321700)
Takes place in: nucleoplasm
PMID: 28555145
Leads to: step 29

Reaction 17: Expression of OSWRKY70
Outputs: OSWRKY70 (Os05g0474800)
Takes place in: nucleoplasm
PMID: 28555145
Leads to: step 29

Reaction 18: Expression of OSWRKY74
Outputs: OSWRKY74
Takes place in: nucleoplasm
PMID: 28555145
Leads to: step 29

Reaction 19: Expression of RERJ1
Outputs: RERJ1 (BHLH6)
Takes place in: nucleoplasm
PMID: 28555145
Leads to: step 20

Reaction 20: RERJ1 homodimerization
Reaction: 2 RERJ1 (BHLH6) => RERJ1 homodimer
Takes place in: nucleoplasm
Where:
  RERJ1 homodimer = complex of 2 RERJ1 (BHLH6)
PMID: 33128314

Reaction 21: Expression of OSERF29
Outputs: OSERF29 (DREB1I)
Takes place in: nucleoplasm
PMID: 28555145
Leads to: step 29

Reaction 22: Expression of OSERF32
Outputs: OSERF32
Takes place in: nucleoplasm
PMID: 28555145
Leads to: step 29

Reaction 23: Expression of OSERF61
Outputs: OSERF61 (Os05g0361700)
Takes place in: nucleoplasm
PMID: 28555145
Leads to: step 26

Reaction 24: Expression of OSERF67
ERF66 and ERF67, are directly transcriptionally up-regulated by SUB1A-1 under submergence and overexpression of ERF66 or ERF67 leads to activation of anaerobic survival genes and enhanced submergence tolerance (PMID: PMID: 30723146). Thus, ERF66, ERF67 and SUB1A-1 contribute to submergence tolerance using quiescence responses for survival during prolonged submergence. SUB1A-1 functions as a “master regulator,” coordinating the quiescence responses. Not all rice varieties have SUB1A functional allele. the O. sativa japponica cultivars fo not have Sub1A gene and thus, this gene is abssent in the rice reference genome (RAP & MSU databasess). Submergence-intolerant cultivars, such as Swarna and IR64, lack SUB1A-1 or have the SUB1A-2 allele, which is inactive as a result of a point mutation within the coding region. Introgression or overexpression of SUB1A-1 into the Swarna and IR64 lines confers significant submergence tolerance.
Outputs: OSERF67
Takes place in: nucleoplasm
Activated by: SUB1A
PMID: 28555145, 30723146
Leads to: step 26

Reaction 25: Expression of SUB1B
Outputs: SUB1B
Takes place in: nucleoplasm
PMID: 28555145
Leads to: step 26

Reaction 26: Expression of OSERF104
Outputs: OSERF104 (Os08g0474000)
Takes place in: nucleoplasm
Activated by: SUB1B | OSERF67 | OSERF104 (Os08g0474000) | OSERF66 (Os03g0341000) | OSERF103 (Os02g0764700) | OSERF61 (Os05g0361700)
PMID: 28555145

Reaction 27: Expression of ZFP36
Outputs: ZFP36
Takes place in: nucleoplasm
PMID: 28555145
Leads to: step 29

Reaction 28: Expression of NAC77
Outputs: NAC77 (NAC077)
Takes place in: nucleoplasm
PMID: 28555145
Leads to: step 29

Reaction 29: Expression of OSBBX6
Outputs: OsBBX6 (Os02g0646200)
Takes place in: nucleoplasm
Activated by: OSERF32 | DREB1G | OSH1 | OSNAC1 (Os02g0579000) | ZFP36 | OSERF29 (DREB1I) | NAC77 (NAC077) | OSWRKY1 (Os01g0246700) | OSWRKY16 | OSWRKY24 | OSWRKY31 (Os03g0321700) | OSWRKY70 (Os05g0474800) | OSWRKY71 | OSWRKY74 | WRKY8 (Os05g0583000)
PMID: 28555145

Reaction 30: LAZY1-BRXL complex formation
Rice BRXL1, and BRXL4 are members of the plant specific Brevis Radix (BRX) family. These genes act redundantly in regulation of shoot gravitropism generating the rice tiller angle. Their downregulation results in a compact plant phenotype. BRXLs interact with LAZY1 in the plasma membrane and then help in nuclear localization of LAZY1 that is essential for regulating shoot gravitropism in rice. The third gene OsBRXL5 refered in the the paper is short and likely has annotation problems in RAP and MSU, thus not included in this defined set.
Reaction: LAZY1 (LA1) + OsBRXL1/4 => LAZY1-BRXL1/4
Takes place in: plasma membrane
Where:
  OsBRXL1/4 = any of OsBRXL1 (BRXL2), OsBRXL4 (BRXL1)
  LAZY1-BRXL1/4 = complex of LAZY1 (LA1), OsBRXL1/4
PMID: 31200078
Leads to: step 31

Reaction 31: Localization of LAZY1 in the nucleus
Rice BRXL1, and BRXL4 are members of the plant specific Brevis Radix (BRX) family. These genes act redundantly in regulation of shoot gravitropism generating the rice tiller angle. Their downregulation results in a compact plant phenotype. BRXLs interact with LAZY1 in the plasma membrane and then help in nuclear localization of LAZY1 that is essential for regulating shoot gravitropism in rice. The third gene OsBRXL5 refered in the the paper is short and likely has annotation problems in RAP and MSU, thus not included in this defined set.
Reaction: LAZY1-BRXL1/4 [plasma membrane] => LAZY1 (LA1) [nucleoplasm] + OsBRXL1/4 [cytosol]
PMID: 31200078

Reaction 32: Expression of OsHyPRP16
Outputs: OsHyPRP16 (Os04g0612500)
Takes place in: nucleoplasm
PMID: 28555145

Reaction 33: Expression of OsJMJ-C4
Outputs: OsJMJ-C4 (Os02g0828900)
Takes place in: nucleoplasm
PMID: 28555145

Reaction 34: Expression of DCA1
Outputs: DCA1 (Os10g0456800)
Takes place in: nucleoplasm
PMID: 28555145

Reaction 35: Expression of Os01g0159300
Outputs: Os01g0159300
Takes place in: nucleoplasm
PMID: 28555145

Reaction 36: Expression of Os02g0641300
Outputs: Os02g0641300
Takes place in: nucleoplasm
PMID: 28555145

Reaction 37: Expression of Os02g0646200
Outputs: Os02g0646200
Takes place in: nucleoplasm
PMID: 28555145

Reaction 38: Expression of Os02g0713700
Outputs: Os02g0713700
Takes place in: nucleoplasm
PMID: 28555145

Reaction 39: Expression of Os03g0622100
Outputs: Os03g0622100
Takes place in: nucleoplasm
PMID: 28555145

Reaction 40: Expression of Os05g0589400
Outputs: Os05g0589400
Takes place in: nucleoplasm
PMID: 28555145

Reaction 41: Expression of Os12g0113700
Outputs: Os12g0113700
Takes place in: nucleoplasm
PMID: 28555145

Reaction 42: Expression of NH5
Outputs: NH5 (NH5.2)
Takes place in: nucleoplasm
PMID: 28555145

Reaction 43: Expression of OSERF20
OSERF20 is the direct target of EREBP129 transcription factor: evidence is based on 1) positive correlation in the expression of the two genes during seed germination under submergence, and 2) presence of the EREBP129/TF binding site within the promoter region of the yarget gene OSERF20. OSERF20 itself is a transcription factor.
Outputs: OSERF20 (Os02g0676800)
Takes place in: nucleoplasm
PMID: 28555145

Reaction 44: Expression of OSCOL16
Outputs: OSCOL16 (Os06g0264200)
Takes place in: nucleoplasm
PMID: 28555145

Reaction 45: Expression of OSMYB2
Outputs: OSMYB2
Takes place in: nucleoplasm
PMID: 28555145

Reaction 46: Expression of OSMYB48
Outputs: OSMYB48
Takes place in: nucleoplasm
PMID: 28555145

Reaction 47: Expression of OSMYB61
Outputs: OsMYB61 (Os01g0285300)
Takes place in: nucleoplasm
PMID: 28555145

Reaction 48: Expression of OSMYB2P-1
Outputs: OSMYB2P-1 (Os05g0140100)
Takes place in: nucleoplasm
PMID: 28555145

Reaction 49: Expression of HSFB4A
Outputs: HSFB4A
Takes place in: nucleoplasm
PMID: 28555145

Reaction 50: Expression of OsSAP1
SAP1 expression is up-regulated in OsNAC2 RNAi transgenic plants, thus it is likely to be repressed by OsNAC2 (PMID:28074873).
Outputs: OsSAP1
Takes place in: nucleoplasm
PMID: 28074873

Reaction 51: Expression of HOX12
Outputs: HOX12/ OsGT1
Takes place in: nucleoplasm
PMID: 28555145

Reaction 52: Expression of LAZY 1
The promoter of the LAZY1 gene has binding sites for the nine transcription factors, which also show a positive correlation at the transcriptional level with LAZY1 during rice seed germination and coleoptile growth under submergence (Naithani et al., 2023). Thus, LAZY1 is a likely target of transcription factors OSH1, OSNAC1, NAC77, ZFP36, OSTCP18, OSPCF8, OSERF25, OSERF29 and OSERF32 during seed germination stage. In contrast, LAZY1 has no binding site in the promoter region of the nine TFs listed above. Thus, it is clear that LAZY1 is regulated by the TF, such as OSHI1, involved in the early development and growth of germinating seedlings; and by the TFs of ERF and NAC, family involved in the submergence stress response. In the later stage of plant development, the PROG1 represses the transcription of the LAZY1 gene (Wang et al., 2023).
Outputs: LAZY1 (LA1)
Takes place in: nucleoplasm
Activated by: HSFA2D
Inhibitors (-): PROG1 (Os07g0153600)
PMID: 28555145, 37299125, 33067639, 37621089

Reaction 53: Expression of OSMPH1
Outputs: OSMPH1
Takes place in: nucleoplasm
PMID: 28555145

Reaction 54: Expression of ILI2
Outputs: ILI2
Takes place in: nucleoplasm
PMID: 28555145

Reaction 55: Expression of OSMYB55
Outputs: OSMYB55/OsPL
Takes place in: nucleoplasm
PMID: 28555145

Reaction 56: Expression of OsbHLH161
Outputs: OSbHLH161 (Os12g0111400)
Takes place in: nucleoplasm
PMID: 28555145

Reaction 57: Expression of OsbHLH96
Outputs: OsbHLH96 (Os03g0188400)
Takes place in: nucleoplasm
PMID: 28555145

Reaction 58: Expression of OSEBP89
Outputs: OSEBP89 (cap2)
Takes place in: nucleoplasm
PMID: 28555145

Reaction 59: Expression of OsYABBY6
Outputs: OsYABBY6 (YAB6)
Takes place in: nucleoplasm
PMID: 28555145

Reaction 60: Expression of OSJAZ3
Outputs: OSJAZ3 (TIFY6A)
Takes place in: nucleoplasm
PMID: 28555145

Reaction 61: Expression of Os11g0111800
Outputs: Os11g0111800
Takes place in: nucleoplasm
PMID: 28555145

Genes (61): BHLH6, BRXL1, BRXL2, DREB1G, DREB1I, HOX12, HSFA2D, HSFB4A, ILI2, LA1, MPH1, MYB2, NAC077, NH5.2, OSERF32, OSERF67, OSH1, OSH15, OSH71, OSWRKY16, OSWRKY74, Os01g0141000, Os01g0159300, Os01g0246700, Os01g0285300, Os02g0579000, Os02g0641300, Os02g0646200, Os02g0676800, Os02g0713700, Os02g0764700, Os02g0828900, Os03g0188400, Os03g0321700, Os03g0341000, Os03g0622100, Os04g0612500, Os05g0140100, Os05g0361700, Os05g0474800, Os05g0513100, Os05g0583000, Os05g0589400, Os06g0264200, Os07g0153600, Os08g0474000, Os10g0456800, Os11g0111800, Os12g0111400, Os12g0113700, OsMYB48, OsMYB55/OsPL, PCF8, SAP1, Sub1B, TIFY6A, WRKY24, WRKY71, YAB6, ZFP36, cap2
Oryza sativa Indica Group genes: Sub1A

Name of the pathway: Regulation of seed germination and coleoptile growth under submergence and normal gravity environment
Plant Reactome R-OSA-9826782; GO: gravitropism (GO:0009630)

Parent pathway: Gravitropism under normal or artificial gravity environments

During the early stages of seedling development, besides the genetic developmental program, the gravity and light signals guide the seedling establishment and determine the plant architecture (Yoshihara and Iino, 2007; Li et al., 2007, Li et al., 2019). The cultivated rice and its wild relatives have a varying degree of in-built tolerance to submergence (flooding) and anaerobic germination that allows germination of direct seeded rice and coleoptile elongation under flooded conditions (Fukao and Bailey-Serres 2008; Septiningsih et al. 2009; Alam et al. 2020). Thus, an interplay involving four distinct biological processes, namely seed germination, submergence response, gravitropism, and phototropism, leads to the development of a plant's upper ground organs (i.e., stem, leaves) and underground roots. To elucidate this TF network, we re-analyzed the differentially expressed genes (DEG) from Hsu et al. (2017) and identified 57 TFs that showed a positive correlation in their expression. In the second step, we analyzed the promoter region of these 57 TFs coding genes to score potential TF-target relationships. Finally, we constructed a TF network based on the two lines of evidence (co-expression and the presence of TF binding site(s) in the target gene's promoter). Based on literature reviews, we synthesized gene, reaction, and pathway summaries and added additional genes in this network. In this TFs-network, rice homeobox genes OSH1, OSH15, OSH71 are known to express before organ differentiation during early embryogenesis and are important for the shoot apical meristem development (Sato et al., 1996; Tsuda et al., 2011); Sub1A, Sub1B, ERFs, and WRKYs transcription factors involved in submergence tolerance (Peña-Castro et al., 2011; Alam et al., 2020; Septiningsih et al. 2009; Jung et al., 2010; Lin et al., 2019); and transcription factors of Myb, NAC, and ZFP families and RERJ1 etc. involved in the cell, tissue and organ development, hormone signaling, and abiotic stress tolerance (Kiribuchi et al., 2004; Seo et al., 2011; Dai et al., 2012; El-Kereamy et al., 2012; Yang et al., 2012; Miyamoto et al., 2013; Xiong et al., 2014; Chowrasia et al., 2018; He et al., 2021). It is noteworthy that transcription of LAZY1, an important gene involved in shoot gravitropism (Li et al., 2007; Yoshhara and Iino, 2007), is regulated by OSH1, OSNAC1, NAC77, ZFP36, OSTCP18, OSPCF8, OSERF25, OSERF29 and OSERF32 during seed germination and coleoptile development. LAZY1 does not have any binding site in the promoter region of any TFs in this network. Furthermore, rice LAZY1 has two subcellular locations, the plasma membrane and nucleus. LAZY1 interacts with BRXL4 (or BRXL1) in the plasma membrane and forms a complex that is required for subsequent nuclear localization of the LAZY1 (Li et al., 2019). LAZY1 acts as a TF in the nucleus and regulates the expression of genes involved in shoot gravitropism and tiller angle determination through negative regulation of basipetal polar auxin transport and positive regulator of lateral auxin transport (Li et al., 2007). Unlike rice LAZY1, nuclear localization of its Arabidopsis ortholog AtLAZY1 is not essential for its function (Li et al., 2019). In addition, we find TFs linked to important agronomic traits in this network, for example, OsMPH1 involved in regulating plant height and yield improvement (Zhang et al., 2017).
PMID: 22301384, 17999151, 8755613, 18974101, 21481028, 32775950, 16896230, 29960182, 17412736, 17468779, 33060584, 31200078, 28708834, 22395576, 21332845, 33128314, 24667379, 22207572, 15541369, 28555145, 30723146, 22456953, 18936491, 23118960, 23251677, 20107022